# Protein homeostasis > ubiquitin-proteasome system > ubiquitin-fold protein deconjugation > ubiquitin deconjugation > UBP deubiquitinase activities > deubiquitinase (UBP3-4)

Organism: Citrus clementina
Source: MapMan bin assignment (PLAZA 5.0)

Genes assigned to this bin (1):
- LOC18037763 (ubiquitin carboxyl-terminal hydrolase 4)

Identifier: 19.2.3.1.1.2
Parent bin: Protein homeostasis > ubiquitin-proteasome system > ubiquitin-fold protein deconjugation > ubiquitin deconjugation > UBP deubiquitinase activities
